Organism: Rhodococcus triatomae. Proteins placed by automatic annotation (unreviewed entries).

Sub-pathway: carbamoyl phosphate from L-arginine
Step 1 of 2: arginine deiminase (EC 3.5.3.6). Genes: arcA (SAMN05444695_101323, A0A1G8A592)
  L-arginine + H2O = L-citrulline + NH4(+) [RHEA:19597]

Pathway: L-arginine degradation via ADI pathway (amino-acid degradation) in Rhodococcus triatomae.
